Cholesterol biosynthesis in Uria aalge

Class: Steroid biosynthesis. Proteins placed by automatic annotation (unreviewed entries).

Member: diphosphomevalonate decarboxylase (EC 4.1.1.33). Genes: Mvd (URIAAL_R06295, A0A7L3U4N1)
  (R)-5-diphosphomevalonate + ATP = isopentenyl diphosphate + ADP + CO2 + phosphate [RHEA:23732]
Member: 7-dehydrocholesterol reductase (EC 1.3.1.21). Genes: Dhcr7 (URIAAL_R01497, A0A7L3U365)
  cholesterol + NADP(+) = 7-dehydrocholesterol + NADPH + H(+) [RHEA:23984]
  7-dehydrodesmosterol + NADPH + H(+) = desmosterol + NADP(+) [RHEA:46740]
Member: Delta(14)-sterol reductase (EC 1.3.1.70). Genes: Lbr (URIAAL_R09742, A0A7L3UGK4)
  4,4-dimethyl-8,14-cholestadien-3beta-ol + NADPH + H(+) = 4,4-dimethyl-5alpha-cholest-8-en-3beta-ol + NADP(+) [RHEA:46812]
  5alpha-cholest-8,14-dien-3beta-ol + NADPH + H(+) = 5alpha-cholest-8-en-3beta-ol + NADP(+) [RHEA:46456]
  4,4-dimethyl-5alpha-cholesta-8,24-dien-3beta-ol + NADP(+) = 4,4-dimethyl-5alpha-cholesta-8,14,24-trien-3beta-ol + NADPH + H(+) [RHEA:18561]
